Ubiquinone biosynthesis in Sphingomonas hengshuiensis

Class: Cofactor biosynthesis. Proteins placed by automatic annotation (unreviewed entries).

Member: 4-hydroxybenzoate polyprenyltransferase (EC 2.5.1.39). Genes: ubiA (TS85_16255, A0A7U5BG07)
  all-trans-octaprenyl diphosphate + 4-hydroxybenzoate = 4-hydroxy-3-(all-trans-octaprenyl)benzoate + diphosphate [RHEA:27782]
Member: 2-methoxy-6-polyprenyl-1,4-benzoquinol methylase (EC 2.1.1.201); demethylmenaquinone methyltransferase (EC 2.1.1.163). Genes: ubiE (TS85_13560, A0A7U4J9A0)
  a 2-methoxy-6-(all-trans-polyprenyl)benzene-1,4-diol + S-adenosyl-L-methionine = a 5-methoxy-2-methyl-3-(all-trans-polyprenyl)benzene-1,4-diol + S-adenosyl-L-homocysteine + H(+) [RHEA:28286]
  a 2-demethylmenaquinol + S-adenosyl-L-methionine = a menaquinol + S-adenosyl-L-homocysteine + H(+) [RHEA:42640]
Member: 3-demethylubiquinol 3-O-methyltransferase (EC 2.1.1.64); 2-polyprenyl-6-hydroxyphenol methylase (EC 2.1.1.222). Genes: ubiG (TS85_20530, A0A7U4LGN0)
  a 3-demethylubiquinol + S-adenosyl-L-methionine = a ubiquinol + S-adenosyl-L-homocysteine + H(+) [RHEA:44380]
  a 3-(all-trans-polyprenyl)benzene-1,2-diol + S-adenosyl-L-methionine = a 2-methoxy-6-(all-trans-polyprenyl)phenol + S-adenosyl-L-homocysteine + H(+) [RHEA:31411]
Member: 3-demethoxyubiquinol 3-hydroxylase (EC 1.14.99.60). Genes: coq7 (TS85_18415, A0A7U4JAP2)
  a 5-methoxy-2-methyl-3-(all-trans-polyprenyl)benzene-1,4-diol + AH2 + O2 = a 3-demethylubiquinol + A + H2O [RHEA:50908]
Other members. Genes: TS85_20400 (A0A7U4JBA3), TS85_13565 (A0A7U4LFJ1)
